AMP biosynthesis via de novo pathway in Nitrosomonas halophila

Class: Purine metabolism. Proteins placed by automatic annotation (unreviewed entries).

Sub-pathway: AMP from IMP
Step 1 of 2: adenylosuccinate synthase (EC 6.3.4.4). Genes: purA (SAMN05421881_10063, A0A1H3DS38), purA (SAMN05421881_101243, A0A1H3FPI9)
  IMP + L-aspartate + GTP = N(6)-(1,2-dicarboxyethyl)-AMP + GDP + phosphate + 2 H(+) [RHEA:15753]
Step 2 of 2: adenylosuccinate lyase (EC 4.3.2.2). Genes: SAMN05421881_102932 (A0A1H3IZY3)
  N(6)-(1,2-dicarboxyethyl)-AMP = fumarate + AMP [RHEA:16853]
  (2S)-2-[5-amino-1-(5-phospho-beta-D-ribosyl)imidazole-4-carboxamido]succinate = 5-amino-1-(5-phospho-beta-D-ribosyl)imidazole-4-carboxamide + fumarate [RHEA:23920]
